Glycolysis in Acidiplasma cupricumulans

Class: Carbohydrate degradation. Proteins placed by automatic annotation (unreviewed entries).

Sub-pathway: pyruvate from D-glyceraldehyde 3-phosphate
Step 1 of 5: glyceraldehyde-3-phosphate dehydrogenase (phosphorylating) (EC 1.2.1.12); glyceraldehyde-3-phosphate dehydrogenase (NAD(P)(+)) (phosphorylating) (EC 1.2.1.59). Genes: gap (AOG55_07420, A0A0Q0RS69)
  D-glyceraldehyde 3-phosphate + phosphate + NAD(+) = (2R)-3-phospho-glyceroyl phosphate + NADH + H(+) [RHEA:10300]
  D-glyceraldehyde 3-phosphate + phosphate + NADP(+) = (2R)-3-phospho-glyceroyl phosphate + NADPH + H(+) [RHEA:10296]
Step 2 of 5: phosphoglycerate kinase (EC 2.7.2.3). Genes: pgk (AOG55_08345, A0A0Q0XJB7)
  (2R)-3-phosphoglycerate + ATP = (2R)-3-phospho-glyceroyl phosphate + ADP [RHEA:14801]
Step 3 of 5: phosphoglycerate mutase (2,3-diphosphoglycerate-dependent) (EC 5.4.2.11); phosphoglycerate mutase (2,3-diphosphoglycerate-independent) (EC 5.4.2.12). Genes: apgM (AOG55_04350, A0A0Q0VR20)
  (2R)-2-phosphoglycerate = (2R)-3-phosphoglycerate [RHEA:15901]
Step 4 of 5: phosphopyruvate hydratase (EC 4.2.1.11). Genes: eno (AOG55_03200, A0A0N8VLK5)
  (2R)-2-phosphoglycerate = phosphoenolpyruvate + H2O [RHEA:10164]
Step 5 of 5: pyruvate kinase (EC 2.7.1.40). Genes: AOG55_00140 (A0A0Q0XI64)
  pyruvate + ATP = phosphoenolpyruvate + ADP + H(+) [RHEA:18157]

Not placed at a step:
Other members. Genes: AOG55_05220 (A0A0Q0WK56)
